7,8-dihydroneopterin triphosphate biosynthesis in Sulfoacidibacillus thermotolerans

Class: Cofactor biosynthesis. Proteins placed by automatic annotation (unreviewed entries).

Sub-pathway: 7,8-dihydroneopterin triphosphate from GTP
Step 1 of 1: GTP cyclohydrolase I (EC 3.5.4.16). Genes: BM613_14470 (A0A2U3CNS0), folE (BM613_00075, A0A2U3DCN6)
  GTP + H2O = 7,8-dihydroneopterin 3'-triphosphate + formate + H(+) [RHEA:17473]
